Organism: Desulfonauticus submarinus. Proteins placed by automatic annotation (unreviewed entries).

Sub-pathway: GDP-L-fucose from GDP-alpha-D-mannose
Step 2 of 2: GDP-L-fucose synthase (EC 1.1.1.271). Genes: fcl (SAMN04488516_102164, A0A1H0BGI2)
  GDP-beta-L-fucose + NADP(+) = GDP-4-dehydro-alpha-D-rhamnose + NADPH + H(+) [RHEA:18885]

Pathway: GDP-L-fucose biosynthesis via de novo pathway (nucleotide-sugar biosynthesis) in Desulfonauticus submarinus.
